Viral life cycle - HIV-1 - Streptomyces broussonetiae
KEGG pathway sbro03250
Organism: Streptomyces broussonetiae (Prokaryotes > Bacteria > Actinomycetota > Streptomyces)
Projected from a reference pathway through KEGG orthologs, so not all of it need apply to this organism.
Only part of this genome's gene assignments is listed here.
Class: Genetic Information Processing > Information processing in viruses

Genes:
* GQF42_23015: peptidylprolyl isomerase [K03767; EC 5.2.1.8]
